Organism: Tardiphaga robiniae. Proteins placed by automatic annotation (unreviewed entries).

Sub-pathway: 3,4-dihydroxybenzoate from 3-dehydroquinate
Step 2 of 2: 3-dehydroshikimate dehydratase (EC 4.2.1.118). Genes: A4A58_07690 (A0A161QPT6)
  3-dehydroshikimate = 3,4-dihydroxybenzoate + H2O [RHEA:24848]

Pathway: 3,4-dihydroxybenzoate biosynthesis (aromatic compound metabolism) in Tardiphaga robiniae.
